Nitrogen metabolism in Actinomadura rifamycini DSM 43936
Subsystem of EMBL GEMs Actinomadura rifamycini DSM 43936, a genome-scale metabolic model of Actinomadura rifamycini DSM 43936. It holds 10 reactions and 14 genes.
The model file names no subsystems; reactions are grouped by the subsystem or pathway that their identifiers have in BiGG, VMH, KEGG or MetaCyc, so a group may be only a fragment of its pathway.

1. Allantoinase (ALLTN), EC 3.5.2.5
   Allantoin + H2O → Allantoate + H+  (cytosol)
   Genes: WP_026401139.1 or WP_026406078.1 or WP_084549925.1

2. Carbamate kinase (CBMKr), EC 2.7.2.2
   ATP + CO2 + Ammonium ⇌ ADP + Carbamoyl phosphate + 2 H+  (cytosol)
   Genes: WP_026405268.1 or WP_026406040.1

3. Cyanate aminohydrolase (CYNTAH), EC 4.2.1.104
   Cyanate + 3 H+ + Bicarbonate → 2 CO2 + Ammonium  (cytosol)
   Genes: WP_026402788.1

4. GLYCL 2 (GLYCL_2), EC 2.1.2.10
   CO2 + 5,10-Methylenetetrahydrofolate + NADH + Ammonium → Glycine + NAD+ + 5,6,7,8-Tetrahydrofolate  (cytosol)
   Genes: WP_026401065.1

5. Carboxylic acid dissociation (H2CO3D)
   CO2 + H2O ⇌ Carbonic acid  (cytosol)
   Genes: WP_026400678.1

6. Nitric oxide dioxygenase (NODOx), EC 1.14.12.17
   NADH + 2 Nitric oxide + 2 O2 → H+ + NAD+ + 2 Nitrate  (cytosol)
   Genes: WP_026401653.1

7. Nitric oxide dioxygenase (NODOy), EC 1.14.12.17
   NADPH + 2 Nitric oxide + 2 O2 → H+ + NADP+ + 2 Nitrate  (cytosol)
   Genes: WP_026401653.1

8. Nitrite reductase (NADH) (NTRIRx)
   4 H+ + 3 NADH + Nitrite → H2O + 3 NAD+ + Ammonium hydroxide  (cytosol)
   Genes: (WP_034517248.1 and WP_051301216.1) or (WP_026400479.1 and WP_026401686.1 and WP_084550051.1)

9. Nitrite reductase (NADPH) (NTRIRy), EC 1.7.1.4
   4 H+ + 3 NADPH + Nitrite → H2O + 3 NADP+ + Ammonium hydroxide  (cytosol)
   Genes: (WP_034517248.1 and WP_051301216.1) or (WP_026400479.1 and WP_026401686.1 and WP_084550051.1)

10. Ureidoglycolate hydrolase (UGLYCH), EC 3.5.3.19
   2 H+ + H2O + (-)-Ureidoglycolate → CO2 + Glyoxylate + 2 Ammonium  (cytosol)

Genes: WP_026401139.1, WP_026406078.1, WP_084549925.1, WP_026405268.1, WP_026406040.1, WP_026402788.1, WP_026401065.1, WP_026400678.1, WP_026401653.1, WP_034517248.1, WP_051301216.1, WP_026400479.1, WP_026401686.1, WP_084550051.1